Pathway: Phenylalanine, tyrosine and tryptophan biosynthesis - Nonlabens tegetincola
KEGG pathway nsd00400
Organism: Nonlabens tegetincola (Prokaryotes > Bacteria > Bacteroidota > Nonlabens)
Genes are placed on KEGG's reference pathway by orthology. The organism may not use every step.
Only part of this genome's gene assignments is listed here.
Class: Metabolism > Amino acid metabolism

[Reactions]
- Chorismate => Anthranilate. Chorismate + Ammonia <=> Anthranilate + Pyruvate + H2O (R00985, EC 4.1.3.27). Catalysed by anthranilate synthase component I: BST91_01555; anthranilate synthase component II: BST91_01545.
- Chorismate => Anthranilate. Chorismate + L-Glutamine <=> Anthranilate + Pyruvate + L-Glutamate (R00986, EC 4.1.3.27). Catalysed by anthranilate synthase component I: BST91_01555; anthranilate synthase component II: BST91_01545.
- Phenylpyruvate <=> L-Phenylalanine. L-Phenylalanine + 2-Oxoglutarate <=> Phenylpyruvate + L-Glutamate (R00694, EC 2.6.1.1). Catalysed by aspartate aminotransferase: BST91_01615.
- 3-(4-Hydroxyphenyl)pyruvate <=> L-Tyrosine. L-Tyrosine + 2-Oxoglutarate <=> 3-(4-Hydroxyphenyl)pyruvate + L-Glutamate (R00734, EC 2.6.1.1). Catalysed by aspartate aminotransferase: BST91_01615.

[Modules complete in this genome]
- Tryptophan biosynthesis, chorismate => tryptophan (M00023)
